A KEGG organism pathway
Organism: Scedosporium apiospermum (Eukaryotes > Fungi > Ascomycetes > Sordariomycetes)
Derived from the reference map by orthology, which does not show that the pathway is active here.

Reaction sequence 1:
1) D-Fructose 6-phosphate => D-Glucosamine 6-phosphate. L-Glutamine + D-Fructose 6-phosphate <=> L-Glutamate + D-Glucosamine 6-phosphate (R00768, EC 2.6.1.16). Catalysed by glutamine---fructose-6-phosphate transaminase (isomerizing): SAPIO_CDS3134.
2) D-Glucosamine 6-phosphate => N-Acetyl-D-glucosamine 6-phosphate. Acetyl-CoA + D-Glucosamine 6-phosphate <=> CoA + N-Acetyl-D-glucosamine 6-phosphate (R02058, EC 2.3.1.4). Catalysed by glucosamine-phosphate N-acetyltransferase: SAPIO_CDS5117.
3) N-Acetyl-D-glucosamine 6-phosphate <=> N-Acetyl-alpha-D-glucosamine 1-phosphate (R08193, EC 5.4.2.3). Catalysed by phosphoacetylglucosamine mutase: SAPIO_CDS3065.
4) N-Acetyl-alpha-D-glucosamine 1-phosphate => UDP-N-acetyl-alpha-D-glucosamine. UTP + N-Acetyl-alpha-D-glucosamine 1-phosphate <=> Diphosphate + UDP-N-acetyl-alpha-D-glucosamine (R00416, EC 2.7.7.23). Catalysed by UDP-N-acetylglucosamine/UDP-N-acetylgalactosamine diphosphorylase: SAPIO_CDS5544.

Reaction sequence 2:
1) alpha-D-Glucose => alpha-D-Glucose 6-phosphate. ATP + alpha-D-Glucose <=> ADP + alpha-D-Glucose 6-phosphate (R01786, EC 2.7.1.1). Catalysed by hexokinase: SAPIO_CDS5192, SAPIO_CDS3345, SAPIO_CDS9087.
2) alpha-D-Glucose 6-phosphate <=> D-Glucose 1-phosphate. D-Glucose 1-phosphate <=> alpha-D-Glucose 6-phosphate (R00959, EC 5.4.2.2). Catalysed by phosphoglucomutase: SAPIO_CDS3204.
3) D-Glucose 1-phosphate <=> UDP-glucose. UTP + D-Glucose 1-phosphate <=> Diphosphate + UDP-glucose (R00289, EC 2.7.7.9). Catalysed by UTP--glucose-1-phosphate uridylyltransferase: SAPIO_CDS3470.

Reaction sequence 3:
1) D-Mannose => D-Mannose 6-phosphate. ATP + D-Mannose <=> ADP + D-Mannose 6-phosphate (R01326, EC 2.7.1.1). Catalysed by hexokinase: SAPIO_CDS5192, SAPIO_CDS3345, SAPIO_CDS9087.
2) D-Mannose 6-phosphate <=> D-Mannose 1-phosphate (R01818, EC 5.4.2.8). Catalysed by phosphomannomutase: SAPIO_CDS3351.
3) D-Mannose 1-phosphate <=> GDP-mannose. GTP + D-Mannose 1-phosphate <=> Diphosphate + GDP-mannose (R00885, EC 2.7.7.13). Catalysed by mannose-1-phosphate guanylyltransferase: SAPIO_CDS9075, SAPIO_CDS8149.

Reaction sequence 4:
1) alpha-D-Galactose => alpha-D-Galactose 1-phosphate. ATP + alpha-D-Galactose <=> ADP + alpha-D-Galactose 1-phosphate (R01092, EC 2.7.1.6). Catalysed by galactokinase: SAPIO_CDS0127.
2) alpha-D-Galactose 1-phosphate <=> UDP-alpha-D-galactose. UDP-glucose + alpha-D-Galactose 1-phosphate <=> D-Glucose 1-phosphate + UDP-alpha-D-galactose (R00955, EC 2.7.7.12). Catalysed by UDPglucose--hexose-1-phosphate uridylyltransferase: SAPIO_CDS8467.

Further reactions:
* N-Acetyl-alpha-D-galactosamine 1-phosphate <=> UDP-N-acetyl-D-galactosamine. UTP + N-Acetyl-alpha-D-galactosamine 1-phosphate <=> Diphosphate + UDP-N-acetyl-D-galactosamine (R10183, EC 2.7.7.83). Catalysed by UDP-N-acetylglucosamine/UDP-N-acetylgalactosamine diphosphorylase: SAPIO_CDS5544.
* UDP-glucose => UDP-glucuronate. UDP-glucose + H2O + 2 NAD+ <=> UDP-glucuronate + 2 NADH + 2 H+ (R00286, EC 1.1.1.22). Catalysed by UDPglucose 6-dehydrogenase: SAPIO_CDS1482.
* D-Fructose 6-phosphate <=> D-Mannose 6-phosphate. D-Mannose 6-phosphate <=> D-Fructose 6-phosphate (R00772, EC 5.3.1.8). Catalysed by mannose-6-phosphate isomerase: SAPIO_CDS2683.
* UDP-glucose <=> UDP-alpha-D-galactose (R00291, EC 5.1.3.2). Catalysed by UDP-glucose 4-epimerase: SAPIO_CDS8403.
* D-Glucosamine 6-phosphate => D-Fructose 6-phosphate. D-Glucosamine 6-phosphate + H2O <=> D-Fructose 6-phosphate + Ammonia (R00765, EC 3.5.99.6). Catalysed by glucosamine-6-phosphate deaminase: SAPIO_CDS9086.
* UDP-N-acetyl-alpha-D-glucosamine => Chitin. UDP-N-acetyl-alpha-D-glucosamine + Chitin <=> UDP + Chitin (R02335, EC 2.4.1.16). Catalysed by chitin synthase: SAPIO_CDS10760, SAPIO_CDS10594, SAPIO_CDS3885, SAPIO_CDS3659, SAPIO_CDS6491, SAPIO_CDS7076, SAPIO_CDS7077, SAPIO_CDS9773.
* Chitin => N-Acetyl-D-glucosamine. Chitin + H2O <=> N-Acetyl-D-glucosamine + Chitin (R01206, EC 3.2.1.14). Catalysed by chitinase: SAPIO_CDS10198, SAPIO_CDS3545, SAPIO_CDS3857, SAPIO_CDS7460, SAPIO_CDS6434, SAPIO_CDS6627, SAPIO_CDS5440, SAPIO_CDS3651, SAPIO_CDS0065.
* N-Acetyl-D-glucosamine 6-phosphate => D-Glucosamine 6-phosphate. N-Acetyl-D-glucosamine 6-phosphate + H2O <=> D-Glucosamine 6-phosphate + Acetate (R02059, EC 3.5.1.25). Catalysed by N-acetylglucosamine-6-phosphate deacetylase: SAPIO_CDS9084.
* D-Glucosamine => D-Glucosamine 6-phosphate. ATP + D-Glucosamine <=> ADP + D-Glucosamine 6-phosphate (R01961, EC 2.7.1.1). Catalysed by hexokinase: SAPIO_CDS5192, SAPIO_CDS3345, SAPIO_CDS9087.
* Chitin => Chitobiose. Chitin + H2O <=> Chitobiose + Chitin (R02334, EC 3.2.1.14). Catalysed by chitinase: SAPIO_CDS10198, SAPIO_CDS3545, SAPIO_CDS3857, SAPIO_CDS7460, SAPIO_CDS6434, SAPIO_CDS6627, SAPIO_CDS5440, SAPIO_CDS3651, SAPIO_CDS0065.
* Chitobiose => N-Acetyl-D-glucosamine. Chitobiose + H2O <=> 2 N-Acetyl-D-glucosamine (R00022, EC 3.2.1.52). Catalysed by beta-N-acetylhexosaminidase: SAPIO_CDS9083; hexosaminidase: SAPIO_CDS3622.
* alpha-D-Glucose 6-phosphate <=> beta-D-Fructose 6-phosphate (R02740, EC 5.3.1.9). Catalysed by glucose-6-phosphate isomerase: SAPIO_CDS8485.
* alpha-D-Glucose 6-phosphate <=> D-Fructose 6-phosphate (R13199, EC 5.3.1.9). Catalysed by glucose-6-phosphate isomerase: SAPIO_CDS8485.
* 1,4-beta-D-Xylan => D-Xylose. D-Xylose + 1,4-beta-D-Xylan <=> 1,4-beta-D-Xylan + H2O (R01433, EC 3.2.1.37). Catalysed by xylan 1,4-beta-xylosidase: SAPIO_CDS1286, SAPIO_CDS9959, SAPIO_CDS6931.
* Arabinan => L-Arabinose. Arabinan + H2O <=> Arabinan + L-Arabinose (R01762, EC 3.2.1.55). Catalysed by alpha-L-arabinofuranosidase: SAPIO_CDS6159, SAPIO_CDS8272.
* D-Fructose => D-Fructose 6-phosphate. ATP + D-Fructose <=> ADP + D-Fructose 6-phosphate (R00760, EC 2.7.1.1). Catalysed by hexokinase: SAPIO_CDS5192, SAPIO_CDS3345, SAPIO_CDS9087.

Other genes on the map:
* SAPIO_CDS6118: NADH-cytochrome b5 reductase 2 [K00326; EC 1.6.2.2]
* SAPIO_CDS1917: hypothetical protein [K00326; EC 1.6.2.2]
* SAPIO_CDS7699: NADH-cytochrome b5 reductase 1 [K00326; EC 1.6.2.2]
* SAPIO_CDS8702: NADH-cytochrome b5 reductase 1 [K00326; EC 1.6.2.2]
* SAPIO_CDS7601: hypothetical protein [K12451; EC 5.1.3.-, 1.1.1.-]

The pathway described above: Amino sugar and nucleotide sugar metabolism - Scedosporium apiospermum
KEGG pathway sapo00520
Class: Metabolism > Glycan biosynthesis and metabolism

Modules complete in this genome:
* UDP-Glc biosynthesis, Glc => UDP-Glc (M00549)
* UDP-Gal biosynthesis, Gal => UDP-Gal (M00554)
* UDP-GlcNAc biosynthesis, eukaryotes, Fru-6P => UDP-GlcNAc (M00892)
* UDP-Galf biosynthesis, UDP-Glc => UDP-Galf (M01004)
* GDP-Man biosynthesis, Man => GDP-Man (M01015)
* GDP-Man biosynthesis, Fru-6P => GDP-Man (M01000)
